Organism: Micromonas commoda
Source: MapMan bin assignment (PLAZA 5.0)

Regulatory protein (1):
MCO07G599

MapMan bin: Chromatin organisation > organelle machinery > plastid nucleoid-associated activities
Identifier: 12.6.2
Parent bin: Chromatin organisation > organelle machinery
Child terms with annotated genes: Chromatin organisation > organelle machinery > plastid nucleoid-associated activities > regulatory protein (TCP34) (1)
